Pentose and glucuronate interconversions - Lycium barbarum (goji berry)
KEGG pathway lbb00040
Organism: Lycium barbarum (goji berry) (Eukaryotes > Plants > Eudicots > Nightshade family)
The steps and any description are KEGG's general ones. This genome's genes are matched to them by orthology.
Class: Metabolism > Carbohydrate metabolism

[Pectin degradation (module M00081, complete in this genome)]
Step 1: Pectin => Pectate. Pectin + n H2O <=> n Methanol + Pectate (R02362, EC 3.1.1.11). Catalysed by pectinesterase: 132645727, 132645728, 132645896, 132645990, 132645991, 132645992, 132611175, 132612120, 132631733, 132616503, 132600094, 132616846, 132633557, 132633986, 132600261, 132600343, 132618218, 132601335, 132602684, 132618797, 132603354, 132621104, 132621275, 132621405, 132636838, 132603769, 132604907, 132622895, 132623142, 132623152, 132605580, 132605581, 132605898, 132605974, 132623219, 132623653, 132626628, 132626686, 132641866, 132642209, 132642287, 132642288, 132608192, 132608384, 132608856, 132608857, 132608867, 132644893, 132644897, 132644911.
Step 2: Pectate => Digalacturonate. Pectate + H2O <=> Digalacturonate + Pectate (R02360, EC 3.2.1.15). Catalysed by polygalacturonase: 132611364, 132611366, 132611370, 132614562, 132632983, 132599791, 132634218, 132602603, 132602605, 132602606, 132602608, 132602609, 132602610, 132602611, 132602612, 132602615, 132602616, 132636028, 132636225, 132637663, 132638428, 132638429, 132638430, 132638432, 132638444, 132638817, 132625575, 132607395, 132607396.
Step 3: Digalacturonate => D-Galacturonate. Digalacturonate + H2O <=> 2 D-Galacturonate (R07413, EC 3.2.1.67). Catalysed by galacturan 1,4-alpha-galacturonidase: 132615599, 132617850, 132619309, 132621089, 132636699, 132638742, 132638743, 132638744, 132638745, 132604906, 132624091, 132624465, 132642596, 132644356.

[UDP-GlcA biosynthesis, myo-inositol => GlcA => UDP-GlcA (module M00994, complete in this genome)]
Step 1: myo-Inositol => D-Glucuronate. myo-Inositol + Oxygen <=> D-Glucuronate + H2O (R01184, EC 1.13.99.1). Catalysed by inositol oxygenase: 132604354, 132614465, 132619377, 132636849, 132637291.
Step 2: D-Glucuronate <=> D-Glucuronate 1-phosphate. ATP + D-Glucuronate <=> ADP + D-Glucuronate 1-phosphate (R01476, EC 2.7.1.43). Catalysed by glucuronokinase: 132622457.
Step 3: D-Glucuronate 1-phosphate <=> UDP-glucuronate. UTP + D-Glucuronate 1-phosphate <=> Diphosphate + UDP-glucuronate (R01381, EC 2.7.7.64). Catalysed by UDP-sugar pyrophosphorylase: 132627176.

[Further reactions]
* UDP-glucose <=> UDP-glucuronate. UDP-glucose + H2O + 2 NAD+ <=> UDP-glucuronate + 2 NADH + 2 H+ (R00286, EC 1.1.1.22). Catalysed by UDPglucose 6-dehydrogenase: 132632879, 132617236, 132600441, 132621378, 132621484.
* D-Glucuronate <=> L-Gulonate. L-Gulonate + NADP+ <=> D-Glucuronate + NADPH + H+ (R01481, EC 1.1.1.2). Catalysed by alcohol dehydrogenase (NADP+): 132630480, 132631146, 132607032, 132608950.
* Xylitol <=> D-Xylulose. Xylitol + NAD+ <=> D-Xylulose + NADH + H+ (R01896, EC 1.1.1.14). Catalysed by L-iditol 2-dehydrogenase: 132625994, 132639149.
* D-Xylulose <=> D-Xylulose 5-phosphate. ATP + D-Xylulose <=> ADP + D-Xylulose 5-phosphate (R01639, EC 2.7.1.17). Catalysed by xylulokinase: 132639322, 132627693, 132627694.
* D-Glucose 1-phosphate => UDP-glucose. UTP + D-Glucose 1-phosphate <=> Diphosphate + UDP-glucose (R00289, EC 2.7.7.64, 2.7.7.9). Catalysed by UTP--glucose-1-phosphate uridylyltransferase: 132613987, 132640243, 132645100; UDP-sugar pyrophosphorylase: 132627176.
* D-Xylose <=> D-Xylulose (R01432, EC 5.3.1.5). Catalysed by xylose isomerase: 132602826.
* Pectate => D-Galacturonate. Pectate + H2O <=> D-Galacturonate + Pectate (R01982, EC 3.2.1.15, 3.2.1.67). Catalysed by polygalacturonase: 132611364, 132611366, 132611370, 132614562, 132632983, 132599791, 132634218, 132602603, 132602605, 132602606, 132602608, 132602609, 132602610, 132602611, 132602612, 132602615, 132602616, 132636028, 132636225, 132637663, 132638428, 132638429, 132638430, 132638432, 132638444, 132638817, 132625575, 132607395, 132607396; galacturan 1,4-alpha-galacturonidase: 132615599, 132617850, 132619309, 132621089, 132636699, 132638742, 132638743, 132638744, 132638745, 132604906, 132624091, 132624465, 132642596, 132644356.
* Pectate => 4-(4-Deoxy-alpha-D-gluc-4-enuronosyl)-D-galacturonate. Pectate <=> 4-(4-Deoxy-alpha-D-gluc-4-enuronosyl)-D-galacturonate + Pectate (R02361, EC 4.2.2.2). Catalysed by pectate lyase: 132610645, 132629985, 132630171, 132613847, 132614355, 132632548, 132632671, 132617519, 132601752, 132602390, 132619355, 132637285, 132605146, 132622299, 132622401, 132622407, 132623110, 132640077, 132623236, 132623947, 132625574, 132641200, 132641521, 132607440, 132626119, 132608795.
* D-Ribulose 5-phosphate <=> D-Xylulose 5-phosphate (R01529, EC 5.1.3.1). Catalysed by ribulose-phosphate 3-epimerase: 132632923, 132641541.
* D-Ribulose <=> D-Ribulose 5-phosphate. ATP + D-Ribulose <=> ADP + D-Ribulose 5-phosphate (R01526, EC 2.7.1.47). Catalysed by D-ribulokinase: 132602812; D-ribulokinase: 132630118.

[Modules complete in this genome]
* Pectin degradation (M00081)
* UDP-GlcA biosynthesis, myo-inositol => GlcA => UDP-GlcA (M00994)
